# Protein modification > methylation > lysine N-methyltransferase activities

Organism: Arabidopsis thaliana
Source: MapMan bin assignment (MapMan store resource 532)

Protein modification > methylation > lysine N-methyltransferase activities > SETD-type lysine N-methyltransferase (6):
- AT1G01920 (SET domain-containing protein)
- AT1G24610 (Rubisco methyltransferase family protein)
- AT2G18850 (SET domain-containing protein)
- AT3G55080 (SET domain-containing protein)
- AT3G56570 (SET domain-containing protein)
- SDG40 (SET domain group 40)

Protein modification > methylation > lysine N-methyltransferase activities > PrmA-type lysine N-methyltransferase (1):
- AT5G53920 (ribosomal protein L11 methyltransferase-like protein)

Identifier: 18.10.1
Parent bin: Protein modification > methylation
Child terms with annotated genes: Protein modification > methylation > lysine N-methyltransferase activities > SETD-type lysine N-methyltransferase (6); Protein modification > methylation > lysine N-methyltransferase activities > PrmA-type lysine N-methyltransferase (1)
